# KCTD15
Organism: Homo sapiens

Predicted complexes listed under this subunit:
- NSMF, KCTD15 [hu.MAP2, hu.MAP3]